Bacterial secretion system - Elusimicrobium minutum
KEGG pathway emi03070
Organism: Elusimicrobium minutum (Prokaryotes > Bacteria > Elusimicrobiota > Elusimicrobium)
The steps and any description are KEGG's general ones. This genome's genes are matched to them by orthology.
Class: Environmental Information Processing > Membrane transport

[Genes]
Emin_0120: Outer membrane efflux protein [K12340]
Emin_1027: Outer membrane efflux protein [K12340]
Emin_1042: ABC transporter related [K12340]
Emin_1177: Outer membrane efflux protein [K12340]
Emin_0563: Protein-export membrane protein SecD [K03072]
Emin_0562: Protein-export membrane protein SecF [K03074]
Emin_1493: preprotein translocase, SecE subunit [K03073]
Emin_1181: Pre-protein translocase, SecG subunit [K03075]
Emin_1399: Pre-protein translocase, SecY subunit [K03076]
Emin_0564: Pre-protein translocase subunit YajC [K03210]
Emin_1263: Pre-protein translocase subunit [K03217]
Emin_0052: Preprotein translocase, SecA subunit [K03070; EC 7.4.2.8]
